# Arginine biosynthesis - Vigna angularis (adzuki bean)
KEGG pathway var00220
Organism: Vigna angularis (adzuki bean) (Eukaryotes > Plants > Eudicots > Pea family)
Derived from the reference map by orthology, which does not show that the pathway is active here.
Class: Metabolism > Amino acid metabolism

## Ornithine biosynthesis, glutamate => ornithine (module M00028, complete in this genome)
(1) L-Glutamate => N-Acetyl-L-glutamate. Acetyl-CoA + L-Glutamate <=> CoA + N-Acetyl-L-glutamate (R00259, EC 2.3.1.1). Catalysed by glutamate N-acetyltransferase / amino-acid N-acetyltransferase: 108324127; amino-acid N-acetyltransferase: 108321748, 108335978.
(2) N-Acetyl-L-glutamate => N-Acetyl-L-glutamate 5-phosphate. ATP + N-Acetyl-L-glutamate <=> ADP + N-Acetyl-L-glutamate 5-phosphate (R02649, EC 2.7.2.8). Catalysed by acetylglutamate kinase: 108330806.
(3) N-Acetyl-L-glutamate 5-phosphate => N-Acetyl-L-glutamate 5-semialdehyde. N-Acetyl-L-glutamate 5-semialdehyde + Orthophosphate + NADP+ <=> N-Acetyl-L-glutamate 5-phosphate + NADPH + H+ (R03443, EC 1.2.1.38). Catalysed by N-acetyl-gamma-glutamyl-phosphate reductase: 108335101.
(4) N-Acetyl-L-glutamate 5-semialdehyde => N-Acetylornithine. N-Acetylornithine + 2-Oxoglutarate <=> N-Acetyl-L-glutamate 5-semialdehyde + L-Glutamate (R02283, EC 2.6.1.11). Catalysed by acetylornithine aminotransferase: 108322083, 108336195.
(5) N-Acetylornithine => L-Ornithine. N-Acetylornithine + H2O <=> Acetate + L-Ornithine (R00669, EC 3.5.1.14, 3.5.1.16). Catalysed by acetylornithine deacetylase: 108334661; aminoacylase: 108335972, 108338118. Alternatively: N-Acetylornithine + L-Glutamate <=> L-Ornithine + N-Acetyl-L-glutamate (R02282, EC 2.3.1.35). Catalysed by glutamate N-acetyltransferase / amino-acid N-acetyltransferase: 108324127.

## Arginine biosynthesis, ornithine => arginine (module M00844, complete in this genome)
(1) Carbamoyl phosphate + L-Ornithine => L-Citrulline. Carbamoyl phosphate + L-Ornithine <=> Orthophosphate + L-Citrulline (R01398, EC 2.1.3.3). Catalysed by ornithine carbamoyltransferase: 108340997.
(2) L-Citrulline + L-Aspartate => N-(L-Arginino)succinate. ATP + L-Citrulline + L-Aspartate <=> AMP + Diphosphate + N-(L-Arginino)succinate (R01954, EC 6.3.4.5). Catalysed by argininosuccinate synthase: 108323790, 108332200.
(3) N-(L-Arginino)succinate => L-Arginine + Fumarate. N-(L-Arginino)succinate <=> Fumarate + L-Arginine (R01086, EC 4.3.2.1). Catalysed by argininosuccinate lyase: 108331798.

## Ornithine-ammonia cycle (module M00978, partly present)
(1) Ammonia => L-Glutamine. ATP + L-Glutamate + Ammonia <=> ADP + Orthophosphate + L-Glutamine (R00253, EC 6.3.1.2). Catalysed by glutamine synthetase: 108329138, 108338323, 108338417, 108343080, 108345471.
(2) L-Glutamine => Carbamoyl phosphate. 2 ATP + L-Glutamine + HCO3- + H2O <=> 2 ADP + Orthophosphate + L-Glutamate + Carbamoyl phosphate (R00575, EC 6.3.5.5). Catalysed by carbamoyl-phosphate synthase large subunit: 108334019; carbamoyl-phosphate synthase small subunit: 108330561, 108343154.
(3) Carbamoyl phosphate => L-Citrulline. Reaction R01398 (108340997), as in step 1 of module M00844.
(4) L-Citrulline => N-(L-Arginino)succinate. Reaction R01954 (108323790, 108332200), as in step 2 of module M00844.
(5) N-(L-Arginino)succinate => L-Arginine. Reaction R01086 (108331798), as in step 3 of module M00844.
(6) L-Arginine => CO2 + Ammonia. Reaction R13308. No gene is listed for this step.

## Further reactions
N-Acetyl-L-citrulline => L-Citrulline. N-Acetyl-L-citrulline + H2O <=> Acetate + L-Citrulline (R09107, EC 3.5.1.16). Catalysed by acetylornithine deacetylase: 108334661.
L-Arginine => L-Ornithine + Urea. L-Arginine + H2O <=> L-Ornithine + Urea (R00551, EC 3.5.3.1). Catalysed by arginase: 108347703.
L-Glutamate <=> Ammonia. L-Glutamate + NAD+ + H2O <=> 2-Oxoglutarate + Ammonia + NADH + H+ (R00243, EC 1.4.1.3). Catalysed by glutamate dehydrogenase (NAD(P)+): 108329202, 108331536.
L-Glutamate <=> Ammonia. L-Glutamate + NADP+ + H2O <=> 2-Oxoglutarate + Ammonia + NADPH + H+ (R00248, EC 1.4.1.3, 1.4.1.4). Catalysed by glutamate dehydrogenase (NAD(P)+): 108329202, 108331536; glutamate dehydrogenase (NADP+): 108320591, 108320593.
L-Arginine <=> L-Citrulline. 2 L-Arginine + 4 Oxygen + 3 NADPH + 3 H+ <=> 2 Nitric oxide + 2 L-Citrulline + 3 NADP+ + 4 H2O (R00557, EC 1.14.13.39). Catalysed by nitric oxide-associated protein 1, plant: 108338876.
L-Glutamine => Ammonia. L-Glutamine + H2O <=> L-Glutamate + Ammonia (R00256, EC 6.3.5.5). Catalysed by carbamoyl-phosphate synthase large subunit: 108334019; carbamoyl-phosphate synthase small subunit: 108330561, 108343154.
Urea => Ammonia + HCO3-. Urea + 2 H2O <=> HCO3- + 2 Ammonia (R13420, EC 3.5.1.5). Catalysed by urease: 108326849.
2-Oxoglutarate => L-Glutamate. L-Alanine + 2-Oxoglutarate <=> Pyruvate + L-Glutamate (R00258, EC 2.6.1.2). Catalysed by alanine transaminase: 108347646; glutamate--glyoxylate aminotransferase: 108329166.
2-Oxoglutarate => L-Glutamate. L-Aspartate + 2-Oxoglutarate <=> Oxaloacetate + L-Glutamate (R00355, EC 2.6.1.1). Catalysed by aspartate aminotransferase, chloroplastic: 108338160; aspartate aminotransferase, cytoplasmic: 108321846; aspartate aminotransferase, mitochondrial: 108322788, 108338894.

## Modules complete in this genome
Ornithine biosynthesis, glutamate => ornithine (M00028)
Arginine biosynthesis, ornithine => arginine (M00844)
